Prephenate biosynthesis in Luteibacter yeojuensis

Class: Metabolic intermediate biosynthesis. Proteins placed by automatic annotation (unreviewed entries).

Sub-pathway: prephenate from chorismate
Step 1 of 1: chorismate mutase (EC 5.4.99.5); prephenate dehydratase (EC 4.2.1.51). Genes: VI08_05695 (A0A0F3KY40), pheA (HBF32_00930, A0A7X5QRF2)
  chorismate = prephenate [RHEA:13897]
  prephenate + H(+) = 3-phenylpyruvate + CO2 + H2O [RHEA:21648]
